Organism: Geoalkalibacter ferrihydriticus DSM 17813. Proteins placed by automatic annotation (unreviewed entries).

Sub-pathway: protoheme from protoporphyrin-IX
Step 1 of 1: protoporphyrin ferrochelatase (EC 4.98.1.1); coproporphyrin ferrochelatase (EC 4.99.1.9). Genes: hemH (GFER_11225, A0A0C2HTP4)
  heme b + 2 H(+) = protoporphyrin IX + Fe(2+) [RHEA:22584]
  Fe-coproporphyrin III + 2 H(+) = coproporphyrin III + Fe(2+) [RHEA:49572]

Pathway: protoheme biosynthesis (porphyrin-containing compound metabolism) in Geoalkalibacter ferrihydriticus DSM 17813.
